Lipids in Fimbriimonas ginsengisoli Gsoil 348
Subsystem of EMBL GEMs Fimbriimonas ginsengisoli Gsoil 348, a genome-scale metabolic model of Fimbriimonas ginsengisoli Gsoil 348. It holds 7 reactions and 6 genes.
The model file names no subsystems; reactions are grouped by the subsystem or pathway that their identifiers have in BiGG, VMH, KEGG or MetaCyc, so a group may be only a fragment of its pathway.

- Acetyl-CoA + Decanoyl CoA <-> 3-Oxododecanoyl-CoA + CoA in the cytosol. Acetyl CoA C acyltransferase  decanoyl CoA (EC 2.3.1.16), no gene assigned.
- Acetyl-CoA + Dodecanoyl CoA n C120CoA <-> 3-Oxotetradecanoyl-CoA + CoA in the cytosol. Acetyl CoA C acyltransferase  dodecanoyl CoA, no gene assigned.
- O2 + 2 2-Methylbutanoyl-CoA -> 2 H2O + 2 Trans-2-Methylbut-2-enoyl-CoA in the cytosol. Acyl CoA dehydrogenase  2 methylbutnoyl CoA (EC 1.3.99.2), encoded by WP_025228237.1 or WP_025229129.1.
- NAD+ + Decanoyl CoA <-> Trans-Dec-2-enoyl-CoA + H+ + NADH in the cytosol. Acyl CoA dehydrogenase  decanoyl CoA (EC 1.1.1, 1.3.99.3), encoded by WP_025228237.1 or WP_025228562.1.
- NAD+ + Dodecanoyl CoA n C120CoA <-> H+ + NADH + Trans Dodec 2 enoyl CoA in the cytosol. Acyl CoA dehydrogenase  dodecanoyl CoA, encoded by WP_025228237.1 or WP_025228562.1.
- NAD+ + 3-Hydroxy-2-methylpropanoate -> H+ + NADH + S Methylmalonate semialdehyde in the cytosol. 3 hydroxyacyl CoA dehydrogenase, encoded by WP_084179588.1.
- Acetyl-CoA + 17 H+ + 6 Malonyl-CoA + 12 NADPH -> 6 CO2 + 7 CoA + 5 H2O + 12 NADP+ + Tetradecanoate (n-C14:0) in the cytosol. B-ketoacyl synthetase (n-C14:0) (EC 2.3.1.41), encoded by WP_025225832.1 and WP_025226575.1.

Genes: WP_025228237.1, WP_025229129.1, WP_025228562.1, WP_084179588.1, WP_025225832.1, WP_025226575.1